MapMan bin: Protein modification > glycosylation > N-linked glycosylation > oligosaccharyl transferase (OST) complex > component OST2
Species: Fragaria vesca
Database: MapMan bin assignment (PLAZA 5.0)
Identifier: 18.1.1.5.2
Parent bin: Protein modification > glycosylation > N-linked glycosylation > oligosaccharyl transferase (OST) complex

Genes assigned to this bin (1):
- FvH4_2g00930
